A KEGG organism pathway
Organism: Billgrantia tianxiuensis (Prokaryotes > Bacteria > other Gammaproteobacteria > Billgrantia)
Genes are placed on KEGG's reference pathway by orthology. The organism may not use every step.
Only part of this genome's gene assignments is listed here.

## Reactions
* D-Galactonate => 2-Dehydro-3-deoxy-D-galactonate. D-Galactonate <=> 2-Dehydro-3-deoxy-D-galactonate + H2O (R03033, EC 4.2.1.6). Catalysed by galactonate dehydratase: EKK97_17530.
* 2-Dehydro-3-deoxy-D-galactonate => 2-Dehydro-3-deoxy-6-phospho-D-galactonate. ATP + 2-Dehydro-3-deoxy-D-galactonate <=> ADP + 2-Dehydro-3-deoxy-6-phospho-D-galactonate (R03387, EC 2.7.1.58). Catalysed by 2-dehydro-3-deoxygalactonokinase: EKK97_17525.
* D-Tagatose 6-phosphate <=> D-Tagatose 1,6-bisphosphate. D-Tagatose 6-phosphate + ATP <=> D-Tagatose 1,6-bisphosphate + ADP (R03236, EC 2.7.1.11). Catalysed by ATP-dependent phosphofructokinase / diphosphate-dependent phosphofructokinase: EKK97_14635.
* D-Galactose => D-Galactono-1,4-lactone. D-Galactose + NAD+ <=> D-Galactono-1,4-lactone + NADH + H+ (R01094, EC 1.1.1.48). Catalysed by D-galactose 1-dehydrogenase: EKK97_06820.
* D-Galactose => D-Galactono-1,4-lactone. D-Galactose + NADP+ <=> D-Galactono-1,4-lactone + NADPH + H+ (R01097, EC 1.1.1.48). Catalysed by D-galactose 1-dehydrogenase: EKK97_06820.
* Sucrose => D-Glucose + D-Fructose. Sucrose + H2O <=> D-Fructose + D-Glucose (R00801, EC 3.2.1.20). Catalysed by alpha-glucosidase: EKK97_17925.
* D-Glucose 1-phosphate <=> alpha-D-Glucose 6-phosphate (R00959, EC 5.4.2.2). Catalysed by phosphomannomutase / phosphoglucomutase: EKK97_02870.

This pathway is Galactose metabolism - Billgrantia tianxiuensis.
KEGG pathway htx00052
Class: Metabolism > Carbohydrate metabolism
